Organism: Cenchrus purpureus
Source: MapMan bin assignment (PLAZA 5.0)

Superoxide dismutase activities (18):
GWHGAORA037324 GWHGAORA055976 GWHGAORA012373 GWHGAORA027549 GWHGAORA006012 GWHGAORA037531 GWHGAORA062743 GWHGAORA026759 GWHGAORA036518 GWHGAORA021782 GWHGAORA049876 GWHGAORA005884 GWHGAORA055083 GWHGAORA053888 GWHGAORA053684 GWHGAORA017431 GWHGAORA017648 GWHGAORA002580

Catalase (7):
GWHGAORA058020, GWHGAORA054290, GWHGAORA028762, GWHGAORA026107, GWHGAORA057815, GWHGAORA014908, GWHGAORA058005

Glutathione peroxidase (18):
GWHGAORA017063, GWHGAORA017081, GWHGAORA020768, GWHGAORA021880, GWHGAORA021903, GWHGAORA024736, GWHGAORA027451, GWHGAORA027599, GWHGAORA042302, GWHGAORA053317, GWHGAORA055884, GWHGAORA055896, GWHGAORA056026, GWHGAORA056039, GWHGAORA060143, GWHGAORA062601, GWHGAORA063669, GWHGAORA063697

MapMan bin: Redox homeostasis > enzymatic reactive oxygen scavenging
Identifier: 10.2
Parent bin: Redox homeostasis
Child terms with annotated genes: Redox homeostasis > enzymatic reactive oxygen scavenging > superoxide dismutase activities (18); Redox homeostasis > enzymatic reactive oxygen scavenging > catalase (7); Redox homeostasis > enzymatic reactive oxygen scavenging > glutathione peroxidase (18)
